Organism: Juglans regia. Proteins placed by automatic annotation (unreviewed entries).

Sub-pathway: 4-methyl-5-(2-phosphoethyl)-thiazole from 5-(2-hydroxyethyl)-4-methylthiazole
Step 1 of 1: hydroxyethylthiazole kinase (EC 2.7.1.50). Genes: LOC109009794 (A0A2I4GPZ4)
  5-(2-hydroxyethyl)-4-methylthiazole + ATP = 4-methyl-5-(2-phosphooxyethyl)-thiazole + ADP + H(+) [RHEA:24212]

Sub-pathway: thiamine diphosphate from thiamine
Step 1 of 1: thiamine diphosphokinase (EC 2.7.6.2). Genes: LOC108986844 (A0A2I4E6X9)
  thiamine + ATP = thiamine diphosphate + AMP + H(+) [RHEA:11576]

Sub-pathway: thiamine phosphate from 4-amino-2-methyl-5-diphosphomethylpyrimidine and 4-methyl-5-(2-phosphoethyl)-thiazole
Step 1 of 1: thiamine phosphate synthase (EC 2.5.1.3); hydroxymethylpyrimidine kinase (EC 2.7.1.49). Genes: LOC109007012 (A0A2I4GDQ3)
  4-methyl-5-(2-phosphooxyethyl)-thiazole + 4-amino-2-methyl-5-(diphosphooxymethyl)pyrimidine + H(+) = thiamine phosphate + diphosphate [RHEA:22328]
  2-[(2R,5Z)-2-carboxy-4-methylthiazol-5(2H)-ylidene]ethyl phosphate + 4-amino-2-methyl-5-(diphosphooxymethyl)pyrimidine + 2 H(+) = thiamine phosphate + CO2 + diphosphate [RHEA:47844]
  2-(2-carboxy-4-methylthiazol-5-yl)ethyl phosphate + 4-amino-2-methyl-5-(diphosphooxymethyl)pyrimidine + 2 H(+) = thiamine phosphate + CO2 + diphosphate [RHEA:47848]
  4-amino-5-hydroxymethyl-2-methylpyrimidine + ATP = 4-amino-2-methyl-5-(phosphooxymethyl)pyrimidine + ADP + H(+) [RHEA:23096]

Pathway: thiamine diphosphate biosynthesis (cofactor biosynthesis) in Juglans regia.
